Path2Models BMID000000140437: Bisphenol degradation
Organism: Thermotoga sp. (strain RQ2)
1 reaction and 1 gene.
The model assigns no subsystems; reactions are grouped by the KEGG pathway of their KEGG reaction, so a group may be only a fragment of its pathway. Arrows are two-way because the pipeline did not curate directions.

- H(+) + NADH(2-) + 4'-hydroxyacetophenone <-> 4-(1-hydroxyethyl)phenol + NAD(+) in the intracellular. R06891 (EC 1.1.1.-), encoded by TRQ2_0106.